Organism: Hyalomma excavatum. Proteins placed by automatic annotation (unreviewed entries).

Sub-pathway: acetoacetate and fumarate from L-phenylalanine
Step 1 of 6: phenylalanine 4-monooxygenase (EC 1.14.16.1). Genes: A0A131XHA9
  (6R)-L-erythro-5,6,7,8-tetrahydrobiopterin + L-phenylalanine + O2 = (4aS,6R)-4a-hydroxy-L-erythro-5,6,7,8-tetrahydrobiopterin + L-tyrosine [RHEA:20273]
Step 4 of 6: homogentisate 1,2-dioxygenase (EC 1.13.11.5). Genes: A0A131XRX0
  homogentisate + O2 = 4-maleylacetoacetate + H(+) [RHEA:15449]
Step 5 of 6: maleylacetoacetate isomerase (EC 5.2.1.2). Genes: A0A131X8J9, A0A131XIG6
  4-maleylacetoacetate = 4-fumarylacetoacetate [RHEA:14817]
Step 5 of 6: maleylacetoacetate isomerase (EC 5.2.1.2); glutathione transferase (EC 2.5.1.18). Genes: A0A131X9Q5
  4-maleylacetoacetate = 4-fumarylacetoacetate [RHEA:14817]
  RX + glutathione = an S-substituted glutathione + a halide anion + H(+) [RHEA:16437]

Pathway: L-phenylalanine degradation (amino-acid degradation) in Hyalomma excavatum.
